UMP biosynthesis via de novo pathway in Chryseobacterium angstadtii

Class: Pyrimidine metabolism. Proteins placed by automatic annotation (unreviewed entries).

Sub-pathway: (S)-dihydroorotate from bicarbonate
Step 1 of 3: carbamoyl-phosphate synthase (glutamine-hydrolyzing) (EC 6.3.5.5); glutaminase (EC 3.5.1.2). Genes: carA (ACM46_13985, A0A0J7I9H1)
  hydrogencarbonate + L-glutamine + 2 ATP + H2O = carbamoyl phosphate + L-glutamate + 2 ADP + phosphate + 2 H(+) [RHEA:18633]
  L-glutamine + H2O = L-glutamate + NH4(+) [RHEA:15889]
Step 1 of 3: carbamoyl-phosphate synthase (glutamine-hydrolyzing) (EC 6.3.5.5); carbamoyl-phosphate synthase (ammonia) (EC 6.3.4.16). Genes: carB (ACM46_13975, A0A0J7IAZ3)
  hydrogencarbonate + L-glutamine + 2 ATP + H2O = carbamoyl phosphate + L-glutamate + 2 ADP + phosphate + 2 H(+) [RHEA:18633]
  hydrogencarbonate + NH4(+) + 2 ATP = carbamoyl phosphate + 2 ADP + phosphate + 2 H(+) [RHEA:18029]
Step 2 of 3: aspartate carbamoyltransferase (EC 2.1.3.2). Genes: pyrB (ACM46_13990, A0A0J7IAX2)
  carbamoyl phosphate + L-aspartate = N-carbamoyl-L-aspartate + phosphate + H(+) [RHEA:20013]

Sub-pathway: orotate from (S)-dihydroorotate (quinone route)
Step 1 of 1: dihydroorotate dehydrogenase (quinone) (EC 1.3.5.2). Genes: pyrD (ACM46_02230, A0A0J7IKB9)
  (S)-dihydroorotate + a quinone = orotate + a quinol [RHEA:30187]

Sub-pathway: UMP from orotate
Step 1 of 2: orotate phosphoribosyltransferase (EC 2.4.2.10). Genes: pyrE (ACM46_07995, A0A0J7II64)
  orotidine 5'-phosphate + diphosphate = orotate + 5-phospho-alpha-D-ribose 1-diphosphate [RHEA:10380]
